phaeogem Schizocladia ischiensis: crotonyl-CoA/ethylmalonyl-CoA/hydroxybutyryl-CoA cycle (engineered)
Organism: Schizocladia ischiensis
3 reactions and 2 genes.

1. L-Malate glyoxylate-lyase (CoA-acetylating) (MALSYN-RXN)
   acetyl-CoA + H2O + glyoxylate → H+ + (S)-malate + CoA  (cytosol)
   Genes: S_ischiensis_contig23_7004_1

2. (R)-2-Methyl-3-oxopropanoyl-CoA CoA-carbonylmutase (METHYLMALONYL-COA-MUT-RXN)
   (R)-methylmalonyl-CoA ⇌ succinyl-CoA  (cytosol)
   Genes: S_ischiensis_contig24_7401_1

3. (2R)-ethylmalonyl-CoA CoA-carbonylmutase (RXN-8958)
   (2R)-ethylmalonyl-CoA → (2S)-methylsuccinyl-CoA  (cytosol)
   Genes: S_ischiensis_contig24_7401_1